FAD biosynthesis in Posidoniimonas polymericola

Class: Cofactor biosynthesis. Proteins placed by automatic annotation (unreviewed entries).

Sub-pathway: FAD from FMN
Step 1 of 1: FAD synthase (EC 2.7.7.2); riboflavin kinase (EC 2.7.1.26). Genes: ribF (Pla123a_04660, A0A5C5ZE12)
  FMN + ATP + H(+) = FAD + diphosphate [RHEA:17237]
  riboflavin + ATP = FMN + ADP + H(+) [RHEA:14357]
